Target: Tex101
Organism: Mus musculus (translated from human by orthology)
Identifier: Q9JMI7
Protein name: Testis-expressed protein 101

Regulation collected from pathway and interaction resources:
- Siglec12 (Sialic acid-binding Ig-like lectin 12) acts on Tex101 [Cellinker; PMID 32589946]